Organism: Alishewanella agri BL06. Proteins placed by automatic annotation (unreviewed entries).

Sub-pathway: N(2)-acetyl-L-ornithine from L-glutamate
Step 1 of 4: amino-acid N-acetyltransferase (EC 2.3.1.1). Genes: argA (AGRI_10106, I9P1D1)
  L-glutamate + acetyl-CoA = N-acetyl-L-glutamate + CoA + H(+) [RHEA:24292]
Step 2 of 4: acetylglutamate kinase (EC 2.7.2.8). Genes: argB (AGRI_14165, I9NYP0)
  N-acetyl-L-glutamate + ATP = N-acetyl-L-glutamyl 5-phosphate + ADP [RHEA:14629]
Step 3 of 4: N-acetyl-gamma-glutamyl-phosphate reductase (EC 1.2.1.38). Genes: argC (AGRI_14160, I8U301)
  N-acetyl-L-glutamate 5-semialdehyde + phosphate + NADP(+) = N-acetyl-L-glutamyl 5-phosphate + NADPH + H(+) [RHEA:21588]
Step 4 of 4: acetylornithine transaminase (EC 2.6.1.11). Genes: argD (AGRI_14275, I9NZ38)
  N(2)-acetyl-L-ornithine + 2-oxoglutarate = N-acetyl-L-glutamate 5-semialdehyde + L-glutamate [RHEA:18049]

Sub-pathway: carbamoyl phosphate from bicarbonate
Step 1 of 1: carbamoyl-phosphate synthase (glutamine-hydrolyzing) (EC 6.3.5.5). Genes: carA (AGRI_15120, I8U3H3)
  hydrogencarbonate + L-glutamine + 2 ATP + H2O = carbamoyl phosphate + L-glutamate + 2 ADP + phosphate + 2 H(+) [RHEA:18633]
  L-glutamine + H2O = L-glutamate + NH4(+) [RHEA:15889]
Step 1 of 1: carbamoyl-phosphate synthase (glutamine-hydrolyzing) (EC 6.3.5.5); carbamoyl-phosphate synthase (ammonia) (EC 6.3.4.16). Genes: carB (AGRI_15125, I9NZ20)
  hydrogencarbonate + L-glutamine + 2 ATP + H2O = carbamoyl phosphate + L-glutamate + 2 ADP + phosphate + 2 H(+) [RHEA:18633]
  hydrogencarbonate + NH4(+) + 2 ATP = carbamoyl phosphate + 2 ADP + phosphate + 2 H(+) [RHEA:18029]

Sub-pathway: L-arginine from L-ornithine and carbamoyl phosphate
Step 2 of 3: argininosuccinate synthase (EC 6.3.4.5). Genes: argG (AGRI_14175, I9NZ26)
  L-citrulline + L-aspartate + ATP = 2-(N(omega)-L-arginino)succinate + AMP + diphosphate + H(+) [RHEA:10932]
Step 3 of 3: argininosuccinate lyase (EC 4.3.2.1); amino-acid N-acetyltransferase (EC 2.3.1.1). Genes: argH (AGRI_14180, I9DNX6)
  2-(N(omega)-L-arginino)succinate = fumarate + L-arginine [RHEA:24020]
  L-glutamate + acetyl-CoA = N-acetyl-L-glutamate + CoA + H(+) [RHEA:24292]

Not placed at a step:
Other members. Genes: argR (AGRI_13261, I9P0F0)

Pathway: L-arginine biosynthesis (amino-acid biosynthesis) in Alishewanella agri BL06.
